# Sphingolipid metabolism - Oryzias melastigma (Indian medaka)
KEGG pathway oml00600
Organism: Oryzias melastigma (Indian medaka) (Eukaryotes > Animals > Fishes > other Teleostei)
The steps and any description are KEGG's general ones. This genome's genes are matched to them by orthology.
Class: Metabolism > Lipid metabolism

Sphingosine biosynthesis (module M00099, complete in this genome)
1. Palmitoyl-CoA => 3-Dehydrosphinganine. Palmitoyl-CoA + L-Serine <=> 3-Dehydrosphinganine + CoA + CO2 (R01281, EC 2.3.1.50). Catalysed by serine palmitoyltransferase: sptlc3 (112162235), sptlc2b (112157852), 112145121, sptlc1 (112139230).
2. 3-Dehydrosphinganine => Sphinganine. Sphinganine + NADP+ <=> 3-Dehydrosphinganine + NADPH + H+ (R02978, EC 1.1.1.102). Catalysed by 3-dehydrosphinganine reductase: kdsr (112147525).
3. Sphinganine => Dihydroceramide. Acyl-CoA + Sphinganine <=> CoA + Dihydroceramide (R06517, EC 2.3.1.291, 2.3.1.297, 2.3.1.298, 2.3.1.299). Catalysed by sphingoid base N-stearoyltransferase: cers1 (112150796); sphingoid base N-palmitoyltransferase: cers6 (112155476), cers5 (112144547), 112159097; very-long-chain ceramide synthase: 112147188, cers2b (112143751), 112150084, cers2a (112162387); very-long-chain ceramide synthase / ultra-long-chain ceramide synthase: cers3b (112151761).
4. Dihydroceramide => N-Acylsphingosine. Dihydroceramide + 2 Ferrocytochrome b5 + Oxygen + 2 H+ <=> N-Acylsphingosine + 2 Ferricytochrome b5 + 2 H2O (R06519, EC 1.14.19.17). Catalysed by sphingolipid 4-desaturase/C4-monooxygenase: degs1 (112138714), degs2 (112152958).
5. N-Acylsphingosine => Sphingosine. N-Acylsphingosine + H2O <=> Fatty acid + Sphingosine (R01494, EC 3.5.1.23). Catalysed by alkaline ceramidase: acer1 (112150752), acer2 (112157152); acid ceramidase: asah1b (112137240); neutral ceramidase: asah2 (112160618).

Lactosylceramide biosynthesis (module M00066, complete in this genome)
1. N-Acylsphingosine => Glucosylceramide. UDP-glucose + N-Acylsphingosine <=> UDP + Glucosylceramide (R01497, EC 2.4.1.80). Catalysed by ceramide glucosyltransferase: ugcg (112162976).
2. Glucosylceramide => Lactosylceramide. Glucosylceramide + UDP-alpha-D-galactose <=> Lactosylceramide + UDP (R03354, EC 2.4.1.274). Catalysed by beta-1,4-galactosyltransferase 6: b4galt6 (112136811); beta-1,4-galactosyltransferase 5: b4galt5 (112159165).

Sphingosine degradation (module M00100, complete in this genome)
1. Sphingosine => Sphingosine 1-phosphate. Sphingosine + ATP <=> Sphingosine 1-phosphate + ADP (R01926, EC 2.7.1.91). Catalysed by sphingosine kinase: sphk2 (112143277), 112157543, 112146599.
2. Sphingosine 1-phosphate => Ethanolamine phosphate. Sphingosine 1-phosphate <=> Ethanolamine phosphate + Hexadecenal (R06516, EC 4.1.2.27). Catalysed by sphinganine-1-phosphate aldolase: 112140772, sgpl1 (112161992).

Sulfoglycolipids biosynthesis, ceramide/1-alkyl-2-acylglycerol => sulfatide/seminolipid (module M00067, complete in this genome)
1. N-Acylsphingosine => Galactosylceramide. UDP-alpha-D-galactose + N-Acylsphingosine <=> UDP + Galactosylceramide (R01500, EC 2.4.1.47). Catalysed by ceramide galactosyltransferase: ugt8 (112157358).
2. Galactosylceramide => Sulfatide. 3'-Phosphoadenylyl sulfate + Galactosylceramide <=> Adenosine 3',5'-bisphosphate + Sulfatide (R04017, EC 2.8.2.11). Catalysed by galactosylceramide sulfotransferase: gal3st1a (112148872), gal3st1b (112163324), 112146161.
3. New starting compound: 1-Alkyl-2-acylglycerol => Galactosyl-1-alkyl-2-acylglycerol. 1-Alkyl-2-acylglycerol + UDP-alpha-D-galactose <=> Galactosyl-1-alkyl-2-acylglycerol + UDP (R10804, EC 2.4.1.47). Catalysed by ceramide galactosyltransferase: ugt8.
4. Galactosyl-1-alkyl-2-acylglycerol => Seminolipid. 3'-Phosphoadenylyl sulfate + Galactosyl-1-alkyl-2-acylglycerol <=> Adenosine 3',5'-bisphosphate + Seminolipid (R10805, EC 2.8.2.11). Catalysed by galactosylceramide sulfotransferase: gal3st1a, gal3st1b, 112146161.

Further reactions
Dihydroceramide => Sphinganine. Dihydroceramide + H2O <=> Fatty acid + Sphinganine (R06518, EC 3.5.1.23). Catalysed by dihydroceramidase: acer3 (112141299); acid ceramidase: asah1b; neutral ceramidase: asah2.
Sphinganine => Sphinganine 1-phosphate. ATP + Sphinganine <=> ADP + Sphinganine 1-phosphate (R02976, EC 2.7.1.91). Catalysed by sphingosine kinase: sphk2, 112157543, 112146599.
Sphinganine 1-phosphate => Ethanolamine phosphate. Sphinganine 1-phosphate <=> Ethanolamine phosphate + Hexadecanal (R02464, EC 4.1.2.27). Catalysed by sphinganine-1-phosphate aldolase: 112140772, sgpl1.
Sphinganine 1-phosphate => Sphinganine. Sphinganine 1-phosphate + H2O <=> Sphinganine + Orthophosphate (R06520, EC 3.1.3.4). Catalysed by phospholipid phosphatase: 112147569, 112148919, plpp3 (112156050), plpp2a (112150281), plpp1a (112163484), plpp2b (112150876), ppap2d (112146851); sphingosine-1-phosphate phosphatase 1: 112140558, sgpp1b (112149495), 112158315; sphingosine-1-phosphate phosphotase 2: sgpp2 (112149309).
Phytoceramide => Phytosphingosine. Phytoceramide + H2O <=> Fatty acid + Phytosphingosine (R06528, EC 3.5.1.23). Catalysed by acid ceramidase: asah1b; neutral ceramidase: asah2.
N-Acylsphingosine => Ceramide 1-phosphate. ATP + N-Acylsphingosine <=> ADP + Ceramide 1-phosphate (R01495, EC 2.7.1.138). Catalysed by ceramide kinase: zgc:158263 (112159029), cerk (112153088).
Ceramide 1-phosphate => N-Acylsphingosine. Ceramide 1-phosphate + H2O <=> N-Acylsphingosine + Orthophosphate (R06522, EC 3.1.3.4). Catalysed by phospholipid phosphatase: 112147569, 112148919, plpp3, plpp2a, plpp1a, plpp2b, ppap2d; sphingosine-1-phosphate phosphatase 1: 112140558, sgpp1b, 112158315; sphingosine-1-phosphate phosphotase 2: sgpp2.
Galactosylceramide => N-Acylsphingosine. Galactosylceramide + H2O <=> D-Galactose + N-Acylsphingosine (R03617, EC 3.2.1.46). Catalysed by galactosylceramidase: galcb (112142668).
Sphingomyelin => N-Acylsphingosine. Sphingomyelin + H2O <=> N-Acylsphingosine + Choline phosphate (R02541, EC 3.1.4.12). Catalysed by sphingomyelin phosphodiesterase: smpd1 (112142590); sphingomyelin phosphodiesterase 2: smpd2b (112145679); sphingomyelin phosphodiesterase 3: smpd3 (112141153), smpd5 (112143559); sphingomyelin phosphodiesterase 4: smpd4 (112145791); ectonucleotide pyrophosphatase/phosphodiesterase family member 7: zgc:153896 (112136608), 112146131.
N-Acylsphingosine <=> Sphingomyelin. N-Acylsphingosine + Phosphatidylcholine <=> Sphingomyelin + 1,2-Diacyl-sn-glycerol (R08969, EC 2.7.8.27). Catalysed by sphingomyelin synthase / ceramide phosphoethanolamine synthase / phosphatidylethanolamine phospholipase C: sgms1a (112162090), sgms2b (112155804), sgms2a (112157255).
N-Acylsphingosine => Ceramide phosphoethanolamine. Phosphatidylethanolamine + N-Acylsphingosine <=> Ceramide phosphoethanolamine + 1,2-Diacyl-sn-glycerol (R13541, EC 2.7.8.48). Catalysed by sphingomyelin synthase / ceramide phosphoethanolamine synthase / phosphatidylethanolamine phospholipase C: sgms1a, sgms2b, sgms2a.
Digalactosylceramide => Galactosylceramide. Digalactosylceramide + H2O <=> Galactosylceramide + D-Galactose (R04019, EC 3.2.1.22). Catalysed by alpha-galactosidase: gla (112153482).
Sulfatide => Galactosylceramide. Sulfatide + H2O <=> Galactosylceramide + Sulfate (R04856, EC 3.1.6.8). Catalysed by arylsulfatase A: arsa (112152339).
Digalactosylceramide => Digalactosylceramide sulfate. 3'-Phosphoadenylyl sulfate + Digalactosylceramide <=> Adenosine 3',5'-bisphosphate + Digalactosylceramide sulfate (R05105, EC 2.8.2.11). Catalysed by galactosylceramide sulfotransferase: gal3st1a, gal3st1b, 112146161.
Sphingosine => N-Acylsphingosine. Acyl-CoA + Sphingosine <=> CoA + N-Acylsphingosine (R01496, EC 2.3.1.291, 2.3.1.297, 2.3.1.298, 2.3.1.299). Catalysed by sphingoid base N-stearoyltransferase: cers1; sphingoid base N-palmitoyltransferase: cers6, cers5, 112159097; very-long-chain ceramide synthase: 112147188, cers2b, 112150084, cers2a; very-long-chain ceramide synthase / ultra-long-chain ceramide synthase: cers3b.
Sphingosine => Psychosine. UDP-alpha-D-galactose + Sphingosine <=> UDP + Psychosine (R01928, EC 2.4.1.47). Catalysed by ceramide galactosyltransferase: ugt8.
Psychosine => Sphingosine. Psychosine + H2O <=> D-Galactose + Sphingosine (R13179, EC 3.2.1.46). Catalysed by galactosylceramidase: galcb.
Glucosylceramide => N-Acylsphingosine. Glucosylceramide + H2O <=> D-Glucose + N-Acylsphingosine (R01498, EC 3.2.1.45). Catalysed by glucosylceramidase: gba1 (112143341); non-lysosomal glucosylceramidase: gba2 (112155754).
Lactosylceramide => Glucosylceramide. Lactosylceramide + H2O <=> Glucosylceramide + D-Galactose (R03355, EC 3.2.1.23). Catalysed by beta-galactosidase: glb1 (112157453).
Lactosylceramide => Lactosylceramide sulfate. 3'-Phosphoadenylyl sulfate + Lactosylceramide <=> Adenosine 3',5'-bisphosphate + Lactosylceramide sulfate (R12960, EC 2.8.2.11). Catalysed by galactosylceramide sulfotransferase: gal3st1a, gal3st1b, 112146161.
Lactosylceramide sulfate => Lactosylceramide. Lactosylceramide sulfate + H2O <=> Lactosylceramide + Sulfate (R12961, EC 3.1.6.8). Catalysed by arylsulfatase A: arsa.
Lactosylceramide sulfate => Gangliotriaosylceramide-II3 sulfate. UDP-N-acetyl-D-galactosamine + Lactosylceramide sulfate <=> UDP + Gangliotriaosylceramide-II3 sulfate (R12962, EC 2.4.1.92). Catalysed by (N-Acetylneuraminyl)-galactosylglucosylceramide N-acetylgalactosaminyltransferase: b4galnt1b (112145405), b4galnt1a (112159647).
Gangliotriaosylceramide-II3 sulfate => Lactosylceramide sulfate. Gangliotriaosylceramide-II3 sulfate + H2O <=> Lactosylceramide sulfate + N-Acetyl-D-galactosamine (R12963, EC 3.2.1.52). Catalysed by hexosaminidase: hexb (112163398), hexa (112152928).
Sphingosine 1-phosphate => Sphingosine. Sphingosine 1-phosphate + H2O <=> Sphingosine + Orthophosphate (R06521, EC 3.1.3.4). Catalysed by phospholipid phosphatase: 112147569, 112148919, plpp3, plpp2a, plpp1a, plpp2b, ppap2d; sphingosine-1-phosphate phosphatase 1: 112140558, sgpp1b, 112158315; sphingosine-1-phosphate phosphotase 2: sgpp2.
GM4 => Galactosylceramide. Galactosylceramide + N-Acetylneuraminate <=> GM4 + H2O (R04018, EC 3.2.1.18). Catalysed by sialidase-1: neu1 (112162458); sialidase-2/3/4: 112142630, neu4 (112149097), 112162845.
Globoside => alpha-D-Galactosyl-(1->4)-beta-D-galactosyl-(1->4)-beta-D-glucosyl-(1<->1)-ceramide. alpha-D-Galactosyl-(1->4)-beta-D-galactosyl-(1->4)-beta-D-glucosyl-(1<->1)-ceramide + N-Acetyl-D-galactosamine <=> Globoside + H2O (R04184, EC 3.2.1.52). Catalysed by hexosaminidase: hexb, hexa.
alpha-D-Galactosyl-(1->4)-beta-D-galactosyl-(1->4)-beta-D-glucosyl-(1<->1)-ceramide => Lactosylceramide. alpha-D-Galactosyl-(1->4)-beta-D-galactosyl-(1->4)-beta-D-glucosyl-(1<->1)-ceramide + H2O <=> D-Galactose + Lactosylceramide (R03618, EC 3.2.1.22). Catalysed by alpha-galactosidase: gla.
D-Galactosyl-N-acetyl-D-galactosaminyl-(N-acetylneuraminyl)-D-galactosyl-D-glucosylceramide => N-Acetyl-D-galactosaminyl-(N-acetylneuraminyl)-D-galactosyl-D-glucosylceramide. D-Galactosyl-N-acetyl-D-galactosaminyl-(N-acetylneuraminyl)-D-galactosyl-D-glucosylceramide + H2O <=> N-Acetyl-D-galactosaminyl-(N-acetylneuraminyl)-D-galactosyl-D-glucosylceramide + D-Galactose (R04633, EC 3.2.1.23). Catalysed by beta-galactosidase: glb1.
N-Acetyl-D-galactosaminyl-(N-acetylneuraminyl)-D-galactosyl-D-glucosylceramide => GM3. N-Acetyl-D-galactosaminyl-(N-acetylneuraminyl)-D-galactosyl-D-glucosylceramide + H2O <=> GM3 + N-Acetyl-D-galactosamine (R04586, EC 3.2.1.52). Catalysed by hexosaminidase: hexb, hexa.
GM3 => Lactosylceramide. Lactosylceramide + N-Acetylneuraminate <=> GM3 + H2O (R03491, EC 3.2.1.18). Catalysed by sialidase-1: neu1; sialidase-2/3/4: 112142630, neu4, 112162845.
GA1 => GA2. GA1 + H2O <=> GA2 + D-Galactose (R05112, EC 3.2.1.23). Catalysed by beta-galactosidase: glb1.
GA2 => Lactosylceramide. GA2 + H2O <=> Lactosylceramide + N-Acetyl-D-galactosamine (R03492, EC 3.2.1.52). Catalysed by hexosaminidase: hexb, hexa.
D-Glucosylsphingosine => Sphingosine. D-Glucosylsphingosine + H2O <=> D-Glucose + Sphingosine (R13178, EC 3.2.1.45). Catalysed by glucosylceramidase: gba1; non-lysosomal glucosylceramidase: gba2.

Other genes on the map
gm2a (112137825): ganglioside GM2 activator [K12383]
sftpbb (112148129): surfactant protein Bb [K12382]
psap (112161908): prosaposin isoform X1 [K12382]
112163336: prosaposin [K12382]

Compounds on the reference map, across all species
L-Serine; Palmitoyl-CoA; N-Acylsphingosine; Sphingosine; Ethanolamine phosphate; Sphingomyelin; Sphinganine; Sphinganine 1-phosphate; Glucosylceramide; Lactosylceramide; Psychosine; Galactosylceramide; 3-Dehydrosphinganine; Ceramide 1-phosphate; D-Glucosylsphingosine; Globoside; Lactosylceramide sulfate; Sphingosyl-phosphocholine; GM3; alpha-D-Galactosyl-(1->4)-beta-D-galactosyl-(1->4)-beta-D-glucosyl-(1<->1)-ceramide; N-Acetyl-D-galactosaminyl-(N-acetylneuraminyl)-D-galactosyl-D-glucosylceramide; D-Galactosyl-N-acetyl-D-galactosaminyl-(N-acetylneuraminyl)-D-galactosyl-D-glucosylceramide; Ceramide 2-aminoethylphosphonate; Ceramide phosphoethanolamine; Sphingosine 1-phosphate; Sulfatide; Digalactosylceramide; Digalactosylceramide sulfate; GM4; GA2; GA1; Dihydroceramide; Phytosphingosine; Phytoceramide; Gangliotriaosylceramide-II3 sulfate

Modules complete in this genome
Lactosylceramide biosynthesis (M00066)
Sphingosine biosynthesis (M00099)
Sphingosine degradation (M00100)
Sulfoglycolipids biosynthesis, ceramide/1-alkyl-2-acylglycerol => sulfatide/seminolipid (M00067)
Ceramide biosynthesis (M00094)

Related pathways
Glycine, serine and threonine metabolism; Glycosphingolipid biosynthesis - lacto and neolacto series; Glycosphingolipid biosynthesis - globo and isoglobo series; Glycosphingolipid biosynthesis - ganglio series
